5-methoxycarbonylmethyl-2-thiouridine-tRNA biosynthesis in Botryotinia convoluta

Class: tRNA modification. Proteins placed by automatic annotation (unreviewed entries).

Member: molybdopterin-synthase adenylyltransferase (EC 2.7.7.80); molybdopterin synthase sulfurtransferase (EC 2.8.1.11). Genes: uba4 (BCON_0136g00020, A0A4Z1HU82)
  [molybdopterin-synthase sulfur-carrier protein]-C-terminal Gly-Gly + ATP + H(+) = [molybdopterin-synthase sulfur-carrier protein]-C-terminal Gly-Gly-AMP + diphosphate [RHEA:43616]
  [molybdopterin-synthase sulfur-carrier protein]-C-terminal Gly-Gly-AMP + S-sulfanyl-L-cysteinyl-[cysteine desulfurase] + AH2 = [molybdopterin-synthase sulfur-carrier protein]-C-terminal-Gly-aminoethanethioate + L-cysteinyl-[cysteine desulfurase] + A + AMP + 2 H(+) [RHEA:48612]
Member: tRNA carboxymethyluridine synthase (EC 2.3.1.311). Genes: BCON_0107g00090 (A0A4Z1I4M5)
  uridine(34) in tRNA + acetyl-CoA + S-adenosyl-L-methionine + H2O = 5-(carboxymethyl)uridine(34) in tRNA + 5'-deoxyadenosine + L-methionine + CoA + 2 H(+) [RHEA:61020]
Other members. Genes: BCON_0303g00010 (A0A4Z1HCI7), NCS6 (BCON_0180g00070, A0A4Z1HPD8), BCON_0154g00190 (A0A4Z1HRQ3), URM1 (BCON_0131g00040, A0A4Z1HVA4), BCON_0116g00150 (A0A4Z1HXS8), BCON_0131g00050 (A0A4Z1I8S9), NCS2 (BCON_0057g00190, A0A4Z1IF68), BCON_0023g00680 (A0A4Z1IKS9)
